A KEGG organism pathway
Organism: Leuconostoc suionicum (Prokaryotes > Bacteria > Bacilli > Leuconostoc)
Projected from a reference pathway through KEGG orthologs, so not all of it need apply to this organism.

[Genes]
* A6B45_01210: D-alanine--D-alanine ligase [K01921; EC 6.3.2.4]
* A6B45_02035: alanine racemase [K01775; EC 5.1.1.1]
* alr (A6B45_08695): alanine racemase [K01775; EC 5.1.1.1]
* A6B45_09365: alanine racemase [K01775; EC 5.1.1.1]
* A6B45_02185: UDP-N-acetylmuramoyl-tripeptide--D-alanyl-D-alanine ligase [K01929; EC 6.3.2.10]
* A6B45_07070: phospho-N-acetylmuramoyl-pentapeptide-transferase [K01000; EC 2.7.8.13]
* A6B45_07060: UDP-N-acetylglucosamine--N-acetylmuramyl-(pentapeptide) pyrophosphoryl-undecaprenol N-acetylglucosamine transferase [K02563; EC 2.4.1.227]
* A6B45_01350: peptidase M15 [K07260; EC 3.4.17.14]

The pathway described above: Vancomycin resistance - Leuconostoc suionicum
KEGG pathway lsu01502
Class: Human Diseases > Drug resistance: antimicrobial
